Organism: Acinetobacter venetianus RAG-1 = CIP 110063. Proteins placed by automatic annotation (unreviewed entries).

Sub-pathway: pyridoxal 5'-phosphate from pyridoxine 5'-phosphate
Step 1 of 1: pyridoxal 5'-phosphate synthase (EC 1.4.3.5). Genes: pdxH (F959_00974, N9A389)
  pyridoxine 5'-phosphate + O2 = pyridoxal 5'-phosphate + H2O2 [RHEA:15149]
  pyridoxamine 5'-phosphate + O2 + H2O = pyridoxal 5'-phosphate + H2O2 + NH4(+) [RHEA:15817]

Pathway: pyridoxal 5'-phosphate salvage (cofactor metabolism) in Acinetobacter venetianus RAG-1 = CIP 110063.
